Organism: Hordeum vulgare
Source: MapMan bin assignment (PLAZA 5.0)

Genes assigned to this bin (1):
- Horvu_MOREX_2H01G500900

MapMan bin: Cell cycle organisation > mitosis and meiosis > meiotic recombination > meiotic crossover > FANCM-MHF DNA remodeling complex > component MHF2
Identifier: 13.3.5.5.4.3
Parent bin: Cell cycle organisation > mitosis and meiosis > meiotic recombination > meiotic crossover > FANCM-MHF DNA remodeling complex
